# Protein homeostasis > autophagy > phagophore expansion > membrane shuttling

Organism: Glycine max
Source: MapMan bin assignment (PLAZA 5.0)

Protein homeostasis > autophagy > phagophore expansion > membrane shuttling > ATG9-2-18 membrane-recruiting complex (22):
LOC100777405, LOC112998147, LOC100818381, LOC100778343, LOC100807695, LOC100779344, LOC100781692, LOC100820465, LOC100817377, LOC100784596, LOC100809347, LOC100805552, LOC100787427, LOC100792344, LOC100817169, LOC100802641, LOC100785780, LOC100800215, LOC100791837, LOC732654, LOC100776558, LOC100794908

Protein homeostasis > autophagy > phagophore expansion > membrane shuttling > ATG9-transport factor (ATG27) (2):
- LOC100800943 (uncharacterized LOC100800943)
- LOC100809288 (uncharacterized LOC100809288)

Identifier: 19.3.3.5
Parent bin: Protein homeostasis > autophagy > phagophore expansion
Child terms with annotated genes: Protein homeostasis > autophagy > phagophore expansion > membrane shuttling > ATG9-2-18 membrane-recruiting complex (22); Protein homeostasis > autophagy > phagophore expansion > membrane shuttling > ATG9-transport factor (ATG27) (2)
